L-serine biosynthesis in Cylicostephanus goldi

Class: Amino-acid biosynthesis. Proteins placed by automatic annotation (unreviewed entries).

Sub-pathway: L-serine from 3-phospho-D-glycerate
Step 2 of 3: phosphoserine transaminase (EC 2.6.1.52). Genes: CGOC_LOCUS3193 (A0A3P6RK57)
  O-phospho-L-serine + 2-oxoglutarate = 3-phosphooxypyruvate + L-glutamate [RHEA:14329]
  4-(phosphooxy)-L-threonine + 2-oxoglutarate = (R)-3-hydroxy-2-oxo-4-phosphooxybutanoate + L-glutamate [RHEA:16573]
